Organism: Cicer arietinum
Source: PlantRegMap (part 2 of 2)
Method: promoter scan with the factor's binding motif, no further support

Genes with the motif in their promoter, continued:
LOC101514011, LOC101511725, LOC101502043, LOC101508910, LOC101503377, LOC101512763, LOC101492367, LOC101514353, LOC101502982, LOC101498316, LOC101492611, LOC101512015, LOC101507937, LOC101497536, LOC101492718, LOC101498954, LOC101508489, LOC101501195, LOC101489921, LOC101489412, LOC101505630, LOC101514744, LOC105852690, LOC101501250, LOC101489365,
LOC101493276, LOC101491005, LOC101505506, LOC101515667, LOC105852290, LOC101513798, LOC101507657, LOC101506119, LOC101512129, LOC101492924, LOC101509872, LOC105852870, LOC101503804, LOC101510667, LOC101488974, LOC101506284, LOC101506342, LOC105853097, LOC101511571, LOC101505233, LOC101492276, LOC101495330, LOC101504784, LOC101495869, LOC101512819,
LOC101505272, LOC101502644, LOC101492668, LOC101489430, LOC101499201, LOC101514909, LOC101495317, LOC101499854, LOC101493636, LOC101513526, LOC101502121, LOC101499772, LOC101494893, LOC101512484, LOC101501024, LOC105852861, LOC101511997, LOC101492532, LOC101513768, LOC101499112, LOC105851152, LOC101511709, LOC101494938, LOC105852425, LOC101509356,
LOC101499919, LOC101510104, LOC101489125, LOC101508209, LOC101498183, LOC101498165, LOC101503943, LOC101514158, LOC101513096, LOC101511251, LOC101505689, LOC101499627, LOC105851586, LOC101493042, LOC101513913, LOC101489591, LOC101498477, LOC101500700, LOC105853004, LOC101510653, LOC101512294, LOC101501224, LOC101505273, LOC101514537, LOC101499063,
LOC101503410, LOC101494597, LOC101510062, LOC105852498, LOC101491717, LOC101514495, LOC101491930, LOC105851159, LOC101503845, LOC101514043, LOC101501226, LOC101502765, LOC101511564, LOC101492033, LOC101512675, LOC101505700, LOC101494601, LOC101494545, LOC101515402, LOC101489095, LOC101488890, LOC101515729, LOC105852543, LOC101493697, LOC101504846,
LOC101505044, LOC101499718, LOC101491924, LOC101491705, LOC101497489, LOC101510814, LOC101491747, LOC101500287, LOC101488404, LOC101501119, LOC101507580, LOC101503343, LOC101502219, LOC101493565, LOC101493834, LOC101508998, LOC101507841, LOC101492057, LOC101511925, LOC101512677, LOC101501778, LOC101506806, LOC101507757, LOC101500307, LOC101491985,
LOC101498636, LOC101488535, LOC101498163, LOC101513401, LOC101509497, LOC101507708, LOC101498886, LOC105852378, LOC105852892, LOC105852001, LOC105852136, LOC101496909, LOC101489316, LOC101497886, LOC101488921, LOC101513933, LOC101496729, TRNAR-CCU, LOC101488720, LOC101512771, LOC101497205, LOC101496350, LOC101492369, LOC101499890, LOC101494593,
LOC101514760, LOC101509846, LOC101512543, LOC101505817, LOC101501509, LOC101508153, LOC101488247, LOC101505219, LOC105851219, LOC101504276, LOC101509777, LOC105851594, LOC101505310, LOC105853017, LOC101504115, LOC101514427, LOC101492108, LOC101510034, LOC101491013, LOC101501283, LOC101513672, LOC101507426, LOC101500619, LOC101491100, LOC101488709,
LOC101503051, LOC101508857, LOC101515235, LOC101489228, LOC101490091, LOC101493470, TRNAL-AAG, LOC101512100, LOC101506881, LOC101511090, LOC101508445, LOC101490581, LOC101501369, LOC101508391, LOC101494165, LOC101504940, LOC101508635, LOC101497377, TRNAW-CCA, LOC101498564, LOC101512298, LOC101511387, LOC101509351, LOC101488492, LOC105851139,
LOC101491964, LOC101491565, LOC105851794, LOC101504858, LOC101492256, LOC101492485, LOC101488533, LOC101496258, LOC101489338, LOC101508367, LOC101505012, LOC101489439, LOC105851244, LOC101508307, LOC101491788, LOC101488420, LOC101499936, LOC101494178, LOC101506085, LOC101496331, LOC101499297, LOC101504979, LOC101512643, LOC101512569, LOC101510718,
LOC101511377, LOC101514523, LOC101506426, LOC101490703, LOC101497841, LOC101493999, LOC101505432, LOC101488432, LOC101514214, LOC101508882, LOC105851875, LOC101491401, LOC101505040, LOC101515603, LOC101503205, LOC101502727, LOC101510535, LOC101494847, LOC101514275, LOC101502960, LOC101506524, LOC101508198, LOC101492584, LOC101514084, LOC101509632,
LOC101514338, LOC101509207, LOC101502158, LOC101509286, LOC101502745, LOC101496371, LOC101512524, LOC101512836, LOC105851385, LOC101493109, LOC101488603, LOC101502570, LOC101499902, LOC105852532, LOC101497657, LOC101495971, LOC101500987, LOC101512616, LOC101499182, LOC101513973, LOC101496354, LOC101501727, LOC101496578, LOC101489946, LOC105851710,
LOC101509722, LOC101493754, LOC101515418, LOC101513678, LOC101490512, LOC101515118, LOC101495278, LOC101506444, LOC101494951, LOC101491522, LOC101490630, LOC101511359, LOC101494731, LOC105852010, LOC101489385, LOC101494197, LOC101496686, LOC101507884, LOC101498234, LOC101513780, LOC101509172, LOC101495283, LOC101497292, LOC101497920, LOC101513242,
LOC101496862, LOC101513878, LOC101506455, LOC101488328, LOC101499233, LOC101488828, LOC101512669, LOC101514256, LOC105852047, LOC101488958, LOC101512784, LOC101514692, LOC101494788, LOC101489401, LOC101498516, LOC101513831, LOC101492669, LOC101500560, LOC101509731, LOC101513349, LOC101505041, LOC101491490, LOC101509601, LOC101509609, LOC105852499,
LOC101501597, LOC101509086, LOC101510747, LOC101501205, LOC101496204, LOC101494905, LOC101501592, LOC101504084, LOC101498935, LOC101489547, LOC101498526, LOC101490231, LOC101505257, LOC101488223, LOC101489111, LOC105852195, LOC101504314, LOC101488322, LOC101502533, LOC101490083, LOC105853089, LOC105852580, LOC101490615, LOC101499728, LOC101492505,
LOC101491655, LOC101490877, LOC101496950, LOC101503721, LOC101501548, LOC105852529, LOC101511307, LOC101502605, LOC101498647, LOC101506670, LOC101491016, LOC101489487, LOC101506157, LOC101514540, LOC101496989, LOC101509044, LOC101502307, LOC101491440, LOC101515426, LOC101500635, LOC101488383, LOC101505824, LOC101512885, LOC101511216, LOC101502513,
LOC101514320, LOC101492053, LOC101490014, LOC101514807, LOC101490775, LOC105851675, LOC101510011, LOC101505867, LOC105851349, TRNAA-UGC, LOC101508950, LOC101514635, LOC101499391, LOC101510121, LOC105852323, LOC101500922, LOC101505267, LOC101501536, LOC101495742, LOC101499703, LOC101513356, LOC101500893, LOC101505940, LOC101515639, LOC101491901,
LOC101511453, LOC101489524, TRNAR-CCG, LOC101508463, LOC101499032, LOC101508201, LOC101495751, LOC101511970, LOC101500713, LOC101512906, LOC101503135, LOC101494674, LOC101502546, LOC101493943, LOC101515612, LOC101497132, LOC101493678, LOC101506533, LOC101491601, LOC101509882, LOC101496248, LOC101515722, LOC101495096, LOC101498807, LOC101502849,
LOC101491188, LOC101490184, LOC101504641, LOC101503361, LOC105852782, LOC101503517, LOC101501754, LOC101489221, LOC101508500, LOC101498981, LOC101500336, LOC105852244, LOC101495671, LOC101499642, LOC101493472, LOC101500835, LOC101512850, LOC105851485, LOC101508477, LOC101508688, LOC101506516, LOC101498073, LOC101489679, LOC101505900, LOC101496131,
LOC101493095, LOC105853078, LOC101488754, LOC101490405, LOC101515167, LOC101508824, trnI-GAU, UGT85H7, LOC101515485, LOC101504791, LOC101494649, LOC101515057, LOC101506699, LOC101503321, LOC101504023, LOC101514313, LOC101506073, LOC101510571, LOC101512564, LOC101505098, LOC101492116, LOC101500183, LOC101508074, LOC101512642, LOC101513630,
LOC101489754, LOC101503477, LOC101508572, LOC101493782, LOC101500119, LOC101491808, LOC101506062, LOC101488691, LOC101491427, LOC101493492, LOC101509399, LOC101497596, LOC101496787, LOC101489832, LOC101511421, LOC101509087, LOC101502584, LOC101504097, LOC101501975, LOC101494835, LOC101509006, LOC101513624, LOC101489278, LOC101488759, LOC101500405,
LOC101490215, LOC101489018, LOC101509107, LOC101506060, LOC101508615, LOC101492448, LOC101502837, LOC101492081, LOC101498381, LOC101510699, LOC101514768, LOC101488978, LOC101512395, LOC101494411, LOC101511025, LOC105852264, LOC101492795, LOC101504516, LOC101504279, LOC101497624, LOC105853085, LOC101488321, LOC101502949, LOC101493246, LOC101499142,
LOC101491929, LOC101488965, LOC101504387, LOC101513322, LOC101491234, LOC101514535, LOC101511750, LOC101509818, LOC101495435, LOC101514624, LOC101493093, TRNAN-GUU, LOC105851639, LOC101494427, LOC101515059, LOC101513914, LOC101512468, LOC101494066, LOC101505518, LOC101513373, LOC105853121, LOC101488542, LOC101504928, LOC101504552, LOC101505251,
LOC101500941, LOC101494561, LOC101493677, LOC101499379, LOC101497608, LOC101491554, LOC101493794, LOC101491412, LOC101504306, LOC101506004, LOC101507283, LOC101508389, LOC101502433, LOC101505728, LOC101489004, LOC101489348, LOC101515199, LOC101492690, LOC101500920, LOC101494755, LOC101501928, LOC101498310, LOC101497770, LOC101508954, LOC101498790,
LOC101494546, LOC101493371, LOC101505934, LOC101514017, LOC101512631, LOC101514159, LOC101490840, LOC101511111, LOC101512033, LOC105853120, LOC101513382, LOC101494459, LOC101515188, LOC101488224, LOC101489901, LOC101489629, LOC101491196, LOC101494892, LOC101494274, LOC101512185, LOC101502846, LOC101490658, LOC101501422, LOC101499957, LOC101513718,
LOC101511163, LOC101498570, LOC101492293, LOC101504677, LOC105852565, LOC101496465, LOC101494322, TRNAI-UAU, LOC101502924, LOC101500752, LOC101506635, LOC101499866, LOC101510495, LOC105852795, LOC101504116, LOC101511481, LOC101510849, LOC101501626, LOC101504720, LOC101509989, LOC101492840, LOC101495174, LOC105852755, LOC101498403, LOC101505113,
LOC105851668, LOC101515431, LOC101491866, LOC105852833, LOC105851473, LOC105852383, LOC101507671, LOC101495936, LOC101511171, LOC101488817, LOC101502634, LOC101507515, LOC101499085, LOC101489950, LOC101494194, LOC101506414, LOC105851103, LOC101511620, LOC101514391, LOC101505408, LOC101507351, LOC101509540, LOC101497078, LOC101510745, LOC101497581,
LOC101511491, LOC101491596, LOC101498367, LOC101488718, LOC101495636, LOC101489175, LOC101504701, LOC101493980, LOC101514412, LOC101490544, LOC101512931, LOC101493926, LOC101489793, LOC101497213, LOC105851803, LOC101499105, LOC101497349, LOC101505582, LOC101490436, LOC101502939, LOC101507394, LOC101498971, LOC101502825, LOC101509619, LOC101498756,
LOC101514696, LOC101515623, LOC101488287, LOC101506883, LOC101502303, LOC101491127, LOC101495184, LOC101504278, LOC101497284, LOC101504708, LOC101500740, LOC101499949, LOC101505921, LOC101488934, LOC101515615, LOC101511465, LOC101514547, LOC101499788, LOC101490226, LOC101507858, LOC101510250, LOC101512040, LOC101497785, LOC101500498, LOC101493193,
LOC101496099, LOC101498016, LOC101499309, LOC105852480, LOC101501528, LOC101501504, LOC101509089, LOC101499410, TRNAF-GAA, LOC101505828, LOC101513888, LOC101493208, TRNAG-UCC, LOC101513428, LOC101488990, LOC101503055, LOC101512371, LOC101499846, LOC101511092, LOC101504362, LOC101494547, LOC101489536, LOC101502662, LOC101495218, LOC101492880,
LOC101497788, LOC101489991, LOC101508896, LOC101493768, LOC101500639, LOC101505765, LOC101493603, LOC101489245, LOC101500147, LOC101498124, LOC101507352, LOC101493162, LOC101509557, LOC101492445, TRNAK-UUU, LOC101495649, LOC101498118, LOC101493420, LOC101499414, LOC105852466, LOC101511153, LOC101512400, LOC101507522, LOC101498750, LOC101491386,
LOC101489964, LOC101514950, LOC101505807, LOC101489961, LOC101514689, LOC101491548, LOC101512674, LOC101515715, LOC101493274, LOC101506697, LOC101494410, LOC105852358, LOC105851515, LOC101498337, LOC101496860, LOC101507229, LOC101512025, UGT73P4, LOC101493417, LOC101509522, LOC101494903, LOC101514131, LOC101499445, LOC101490582, LOC101504933,
LOC101501286, LOC101507008, LOC101507339, LOC101497932, LOC101495334, LOC101513353, LOC101507987, LOC101490616, LOC101508004, LOC101504655, LOC101488702, LOC101502991, LOC105852506, LOC101501231, LOC101505767, LOC101503069, LOC101512925, LOC101514551, LOC101493400, LOC101511695, LOC105852255, LOC101497959, LOC101506570, LOC101505530, LOC101496198,
LOC101515692, LOC101510132, LOC101502435, psbZ, LOC101494161, LOC101505611, LOC105852813, LOC101513920, LOC101500212, LOC101509032, LOC101511060, UGT92A6, LOC101511760, LOC101508221, LOC101507278, LOC101512795, LOC101492493, LOC101506136, LOC101503472, LOC101501502, TRNAA-CGC, LOC101510510, LOC101510234, LOC101497155, LOC101515285,
LOC101489459, LOC101511340, LOC101501869, LOC101496238, LOC101504403, LOC101509696, LOC101505022, LOC105851938, LOC101501689, LOC101511142, LOC101502390, LOC101509002, LOC101492048, LOC101507717, LOC101498597, LOC101497925, LOC101504510, LOC105851866, LOC101508883, LOC101502242, LOC101514597, LOC101506429, LOC101510296, LOC101498349, LOC101513869,
LOC101509347, LOC101491605, LOC101492009, LOC101500800, LOC101511919, LOC101490202, LOC101514424, LOC101514034, LOC101499698, LOC101515159, LOC101498546, LOC101497317, LOC101504849, LOC101512112, LOC101497557, LOC101506500, LOC101495147, LOC101505406, LOC101504870, LOC101491059, LOC101503015, LOC101505330, LOC101499336, LOC101492359, LOC101489444,
LOC101499729, LOC101495840, LOC101492242, LOC101498413, LOC101488452, LOC101508903, LOC101503603, LOC101492000, LOC101514379, LOC101498982, LOC101512002, LOC101501050, LOC101502770, LOC101504003, LOC105852717, TRNAL-CAG, LOC101490208, LOC101498491, LOC101507366, LOC105852144, LOC101502356, LOC101490815, LOC101499611, LOC101514361, LOC105851959,
LOC101506842, LOC101492166, LOC101505978, LOC101504736, LOC101490261, LOC101491999, LOC101494328, LOC101499430, LOC101513554, LOC105851121, LOC101508214, LOC101490562, LOC101504838, LOC105851587, LOC101492131, LOC101503889, LOC101502448, LOC101510023, LOC105852266, LOC101501882, LOC101499312, LOC101507307, LOC101513614, LOC101491770, LOC105851517,
LOC101514504, LOC101500280, LOC101500626, LOC101491769, LOC105852567, LOC101512464, LOC101500693, LOC101492753, LOC101509146, LOC101512775, LOC101504683, LOC101515187, LOC101502787, LOC101509244, LOC101489055, LOC101511683, LOC101504931, LOC101496859, LOC101497018, LOC101505547, LOC101512124, LOC101512737, LOC101495835, LOC101506892, LOC101509445,
LOC101504624, LOC101513279, LOC101499693, LOC101490802, LOC101511984, LOC105853106, LOC101497605, LOC101497851, LOC101502151, LOC101515476, LOC101489972, UGT708B1, LOC101490707, LOC101514791, LOC101504907, LOC101490456, LOC101507814, LOC101492137, LOC101495427, LOC101506061, LOC101511821, LOC101499338, LOC101512845, LOC101503100, LOC101494807,
LOC101493138, LOC101503941, LOC101513018, LOC101500604, LOC101515293, LOC101509451, LOC101494696, LOC101493126, LOC101504950, LOC101511549, LOC101489508, LOC101511220, LOC101488507, LOC101509238, LOC101508421, LOC101501933, LOC101512201, LOC101506135, LOC101494760, LOC101490530, LOC101512320, LOC101507998, LOC105852842, LOC101492383, LOC101490354,
LOC101508963, LOC101496671, LOC101509749, LOC101500052, LOC101489249, LOC101491744, LOC105852228, LOC101500594, LOC101507853, LOC101505314, LOC101506617, LOC101491075, LOC101502996, LOC101511355, LOC101508225, LOC101511807, LOC101494327, LOC101504660, LOC101492546, LOC105851839, LOC101510401, LOC101490410, LOC101503560, LOC101497457, LOC101509158,
LOC101512913, LOC101512985, LOC101513814, LOC101500564, LOC101507597, LOC101489887, LOC105852851, LOC101513819, LOC101502008, LOC101503140, LOC101504689, LOC101506499, LOC105852056, LOC101511636, LOC101493112, LOC101504946, LOC101495881, LOC101503954, LOC105851960, LOC101510971, LOC101490297, LOC101496340, LOC101489070, LOC101509260, LOC101508213,
LOC101489093, LOC101496809, LOC101491512, LOC101498033, LOC101514677, LOC101505195, LOC101513267, LOC101502347, LOC101492715, LOC101502338, LOC101515471, LOC101506411, LOC101490302, LOC101493149, LOC101510255, LOC101507614, LOC101491846, LOC101512379, LOC101496081, LOC101491174, LOC101509436, LOC101497633, LOC101489248, LOC101490124, LOC101497695,
LOC101510576, LOC101503842, LOC101489142, LOC101514388, LOC101488468, LOC101497236, LOC101496215, LOC101492381, LOC101503128, LOC101496065, LOC101501474, LOC101493873, LOC101497390, LOC101509735, LOC101500556, LOC101506047, LOC101493237, LOC101494762, LOC101492990, LOC101510899, LOC101508490, LOC101508935, LOC105852026, LOC101504810, LOC101514922,
LOC101507367, LOC101500977, LOC101505863, LOC101498625, LOC101507383, LOC101515158, LOC101491369, LOC101507833, LOC101501510, LOC101492964, LOC101490501, LOC101511490, LOC101495700, LOC101506644, LOC101493301, LOC101512494, LOC101503079, LOC101512797, TRNAG-CCC, LOC101496597, LOC101495974, LOC101510392, LOC101507839, LOC101501236, LOC101491445,
LOC105852137, LOC101490724, LOC101489276, LOC101509503, LOC101505574, LOC101493188, LOC101503148, LOC101513645, LOC101508786, LOC101508969, LOC101497504, LOC101495033, LOC101511418, LOC101493860, LOC101502385, LOC101494338, LOC101495303, LOC101503041, LOC101510501, LOC101498900, LOC101490728, LOC101511529, LOC101488281, LOC101509551, LOC101492458,
LOC101500289, LOC101501134, LOC101502885, LOC101505376, LOC101506556, LOC101494881, LOC101504723, LOC101493920, LOC101499661, LOC101504445, LOC101504452, LOC101506045, LOC101512548, LOC101500780, LOC101506438, ycf1, LOC101506866, LOC101515446, LOC101505788, LOC105852941, LOC101491233, LOC101505232, LOC101502712, LOC101512194, LOC101507698,
LOC101488560, LOC101494596, LOC101504282, LOC101500011, LOC101493868, LOC101503122, LOC101503976, LOC101507054, LOC101498375, LOC101488298, LOC101515786, LOC101505510, LOC101509839, LOC101502312, LOC101512924, LOC101510668, rpl33, LOC101503252, LOC101490305, LOC101491112, LOC101499275, LOC101510852, LOC101502451, LOC105851529, LOC101511956,
LOC101492925, LOC101505226, LOC101508665, LOC101490782, LOC101497006, LOC105852694, LOC101506376, LOC101506125, LOC101490516, LOC101509565, LOC101499647, LOC105852678, LOC101489295, LOC101497871, LOC101506956, LOC101500473, LOC101492792, LOC101498823, LOC101514591, LOC105852591, LOC101512840, LOC101491622, LOC101502019, LOC101509676, LOC101509805,
LOC101498642, LOC101513791, LOC101509797, LOC101511775, LOC101512961, LOC101490031, LOC101503577, LOC105852156, LOC101507526, LOC101493522, LOC101512206, LOC101491553, LOC101490973, LOC101502585, LOC101509310, LOC101494139, LOC101501696, LOC101506292, LOC101492771, LOC101505147, LOC101509290, LOC101507062, LOC101511706, LOC101496890, LOC101511486,
LOC101493026, LOC101508246, LOC101488995, LOC101509378, LOC101489585, LOC101488976, LOC101502794, LOC105851093, LOC101507325, LOC101493743, UGT85H4, LOC101492910, LOC101507901, LOC101497379, LOC101511531, LOC101491296, LOC101515660, LOC101500993, LOC101513302, LOC101512370, LOC101492775, LOC101506021, LOC101489226, LOC101513810, LOC105852237,
LOC101512168, LOC101497623, LOC101505031, LOC101509453, LOC101498578, LOC101498649, LOC101498026, LOC101491593, LOC101512415, LOC101512123, LOC101491958, LOC101501373, LOC101508276, LOC101509118, LOC101493870, LOC101495171, LOC101495343, LOC101497702, LOC101506057, LOC101495451, LOC101495401, LOC105852109, LOC101512577, LOC101496780, LOC101506390,
LOC101513424, LOC101495913, LOC101512332, LOC101498345, LOC101508469, LOC101489771, LOC101505738, LOC101510874, LOC101503440, LOC101499833, LOC101490470, TRNAR-UCG, LOC101507896, LOC101494683, LOC101507573, LOC101504969, LOC101509945, LOC101509941, LOC101496163, LOC101499176, LOC105852183, LOC101499461, LOC101488898, LOC101507120, LOC101506846,
LOC101514092, LOC101512899, LOC101507208, LOC101511856, LOC101506274, LOC101496471, LOC101489252, LOC101512127, LOC101507318, LOC101499124, LOC101509357, LOC101506126, LOC101505526, LOC101491330, LOC101504973, LOC101497524, LOC105852065, LOC101507605, LOC101493529, LOC101504929, LOC101502875, LOC101513072, LOC101515772, LOC101514645, LOC101497956,
LOC101508402, LOC101505412, LOC101512685, LOC101514729, LOC101495591, LOC101496246, LOC101515350, LOC101499542, LOC101508160, LOC101510102, LOC101506727, LOC101507200, LOC101497668, LOC101504129, LOC101513551, LOC101490316, LOC101511219, LOC101495042, LOC101512598, LOC101496228, LOC101508931, LOC101488606, LOC101497747, LOC105852336, LOC101514386,
LOC101498958, LOC101495904, LOC101501239, LOC101495566, LOC101509660, LOC101507985, LOC101509953, LOC101514053, LOC101497007, LOC101512454, TRNAK-CUU, LOC101496631, LOC101513959, LOC101512376, LOC101496577, LOC101489145, LOC101493213, LOC105851678, LOC101509317, LOC101493740, LOC101512600, LOC101499054, LOC101491991, LOC101496270, LOC101497319,
LOC101488284, LOC101500161, ycf3, LOC101489928, LOC101509490, LOC101490078, LOC101506310, LOC101507961, LOC101509896, LOC101504478, LOC101512109, LOC101501434, LOC101493972, LOC101513786, LOC101489535, LOC101489376, LOC101488641, LOC101498436, LOC101492011, LOC101510519, LOC101491166, LOC101498235, LOC101503202, LOC101504664, LOC101509588,
LOC101510641, LOC101514945, LOC101501864, LOC101507958, LOC101489877, LOC105852753, LOC101511249, LOC101493475, LOC101504207, LOC101506653, LOC101496919, LOC101498795, LOC101507574, LOC101506108, LOC101502549, LOC101490152, LOC101500127, LOC101493914, LOC101512510

Regulon: LOC101500390 targets
Product: dof zinc finger protein DOF1.7
